Purine nucleoside salvage in Agrilutibacter terrestris

Class: Purine metabolism. Proteins placed by automatic annotation (unreviewed entries).

Member: purine-nucleoside phosphorylase (EC 2.4.2.1). Genes: H8B22_01730 (A0A7H0G183)
  a purine D-ribonucleoside + phosphate = a purine nucleobase + alpha-D-ribose 1-phosphate [RHEA:19805]
